# Riboflavin metabolism - Sporosarcina ureae
KEGG pathway sure00740
Organism: Sporosarcina ureae (Prokaryotes > Bacteria > Bacilli > Sporosarcina)
Projected from a reference pathway through KEGG orthologs, so not all of it need apply to this organism.
Only part of this genome's gene assignments is listed here.
Class: Metabolism > Metabolism of cofactors and vitamins

Riboflavin biosynthesis, plants and bacteria, GTP => riboflavin/FMN/FAD (module M00125, complete in this genome):
(1) GTP => 2,5-Diamino-6-(5-phospho-D-ribosylamino)pyrimidin-4(3H)-one. GTP + 4 H2O <=> Formate + 2,5-Diamino-6-(5-phospho-D-ribosylamino)pyrimidin-4(3H)-one + 2 Orthophosphate (R00425, EC 3.5.4.25). Catalysed by 3,4-dihydroxy 2-butanone 4-phosphate synthase / GTP cyclohydrolase II: SporoP32a_03715.
(2) 2,5-Diamino-6-(5-phospho-D-ribosylamino)pyrimidin-4(3H)-one => 5-Amino-6-(5'-phosphoribosylamino)uracil. Reaction R03459.
(3) 5-Amino-6-(5'-phosphoribosylamino)uracil => 5-Amino-6-(5'-phospho-D-ribitylamino)uracil. Reaction R03458.
(4) 5-Amino-6-(5'-phospho-D-ribitylamino)uracil => 5-Amino-6-(1-D-ribitylamino)uracil. Reaction R07280.
(5) New starting compound: D-Ribulose 5-phosphate => L-3,4-Dihydroxybutan-2-one 4-phosphate. D-Ribulose 5-phosphate <=> L-3,4-Dihydroxybutan-2-one 4-phosphate + Formate (R07281, EC 4.1.99.12). Catalysed by 3,4-dihydroxy 2-butanone 4-phosphate synthase / GTP cyclohydrolase II: SporoP32a_03715.
(6) 5-Amino-6-(1-D-ribitylamino)uracil + L-3,4-Dihydroxybutan-2-one 4-phosphate => 6,7-Dimethyl-8-(D-ribityl)lumazine. 5-Amino-6-(1-D-ribitylamino)uracil + L-3,4-Dihydroxybutan-2-one 4-phosphate <=> 6,7-Dimethyl-8-(D-ribityl)lumazine + 2 H2O + Orthophosphate (R04457, EC 2.5.1.78). Catalysed by 6,7-dimethyl-8-ribityllumazine synthase: ribH (SporoP32a_03710).
(7) 6,7-Dimethyl-8-(D-ribityl)lumazine => Riboflavin. Reaction R00066.
(8) Riboflavin => FMN. ATP + Riboflavin <=> ADP + FMN (R00549, EC 2.7.1.26). Catalysed by riboflavin kinase / FMN adenylyltransferase: SporoP32a_15120.
(9) FMN => FAD. ATP + FMN <=> Diphosphate + FAD (R00161, EC 2.7.7.2). Catalysed by riboflavin kinase / FMN adenylyltransferase: SporoP32a_15120.

Further reactions:
- Prenol => Dimethylallyl phosphate. Prenol + ATP <=> Dimethylallyl phosphate + ADP (R12897, EC 2.7.1.-). Catalysed by hydroxyethylthiazole kinase: SporoP32a_08455.

Modules complete in this genome:
- Riboflavin biosynthesis, plants and bacteria, GTP => riboflavin/FMN/FAD (M00125)
